Organism: Phoenicopterus ruber ruber. Proteins placed by automatic annotation (unreviewed entries).

Member: heparosan-N-sulfate-glucuronate 5-epimerase (EC 5.1.3.17). Genes: N337_06325 (A0A091U7M8)
  [heparosan-N-sulfate](n) = [heparan-N-sulfate](n) [RHEA:20197]
Other members. Genes: N337_02304 (A0A091U3T8), N337_10429 (A0A091UGT1)

Pathway: heparin biosynthesis (glycan metabolism) in Phoenicopterus ruber ruber.
